Phosphatidylglycerol biosynthesis in Nesidiocoris tenuis

Class: Phospholipid metabolism. Proteins placed by automatic annotation (unreviewed entries).

Sub-pathway: phosphatidylglycerol from CDP-diacylglycerol
Step 1 of 2: CDP-diacylglycerol--glycerol-3-phosphate 1-phosphatidyltransferase (EC 2.7.8.5). Genes: NTEN_LOCUS8777 (A0A6H5GJ90), NTEN_LOCUS8778 (A0A6H5GLU2)
  a CDP-1,2-diacyl-sn-glycerol + sn-glycerol 3-phosphate = a 1,2-diacyl-sn-glycero-3-phospho-(1'-sn-glycero-3'-phosphate) + CMP + H(+) [RHEA:12593]
